Organism: Glycine max
Source: MapMan bin assignment (PLAZA 5.0)

Genes assigned to this bin (8):
LOC100780319, LOC100784221, LOC100788335, LOC100801196, LOC100808278, LOC100814696, LOC100818140, LOC100818473

MapMan bin: Cell cycle organisation > cytokinesis > preprophase microtubule organization > microtubule-based motor protein (Kinesin-14)
Identifier: 13.4.1.6
Parent bin: Cell cycle organisation > cytokinesis > preprophase microtubule organization
